L-proline biosynthesis in Xylella fastidiosa 9a5c

Class: Amino-acid biosynthesis. Proteins placed by automatic annotation (unreviewed entries).

Sub-pathway: L-proline from L-glutamate 5-semialdehyde
Step 1 of 1: pyrroline-5-carboxylate reductase (EC 1.5.1.2). Genes: proC (XF_2712, Q9PA08)
  L-proline + NAD(+) = (S)-1-pyrroline-5-carboxylate + NADH + 2 H(+) [RHEA:14105]
  L-proline + NADP(+) = (S)-1-pyrroline-5-carboxylate + NADPH + 2 H(+) [RHEA:14109]
